L-tryptophan biosynthesis in Youngiibacter fragilis 232.1

Class: Amino-acid biosynthesis. Proteins placed by automatic annotation (unreviewed entries).

Sub-pathway: L-tryptophan from chorismate
Step 2 of 5: anthranilate phosphoribosyltransferase (EC 2.4.2.18). Genes: trpD (T472_0217685, V7I068)
  N-(5-phospho-beta-D-ribosyl)anthranilate + diphosphate = 5-phospho-alpha-D-ribose 1-diphosphate + anthranilate [RHEA:11768]
Step 3 of 5: phosphoribosylanthranilate isomerase (EC 5.3.1.24). Genes: trpF (T472_0217675, V7I1X4)
  N-(5-phospho-beta-D-ribosyl)anthranilate = 1-(2-carboxyphenylamino)-1-deoxy-D-ribulose 5-phosphate [RHEA:21540]
Step 4 of 5: indole-3-glycerol-phosphate synthase (EC 4.1.1.48). Genes: trpC (T472_0217680, V7I2P2)
  1-(2-carboxyphenylamino)-1-deoxy-D-ribulose 5-phosphate + H(+) = (1S,2R)-1-C-(indol-3-yl)glycerol 3-phosphate + CO2 + H2O [RHEA:23476]
Step 5 of 5: tryptophan synthase (EC 4.2.1.20). Genes: trpB (T472_0217670, V7HZ75), trpA (T472_0217665, V7I269), T472_0216550 (V7I3E9)
  (1S,2R)-1-C-(indol-3-yl)glycerol 3-phosphate + L-serine = D-glyceraldehyde 3-phosphate + L-tryptophan + H2O [RHEA:10532]
